Pathway: remethylation pathway of homocysteine metabolism - cobalamin independent, betaine dependent
Species: Chlorocebus sabaeus
Database: Rat Genome Database Pathway Ontology annotations
Description: The route of homocysteine remethyation to methionine that mainly occurs in the liver and requires betaine as the methyl donor.
Identifier: PW:0000401
Parent terms: part of homocysteine metabolic pathway
Evidence codes: ISO sequence orthology

Genes annotated directly (1):
- BHMT (betaine--homocysteine S-methyltransferase): ISO from SMPDB; ISO PMID:15845641; ISO PMID:20346934

Genes annotated directly: ISO from SMPDB (7):
AHCY, ALDH7A1, CHDH, MAT2A, MAT2B, MTR, PEMT
